Organism: Glycine max
Source: MapMan bin assignment (PLAZA 5.0)

Factor (2):
- LOC100781648 (uncharacterized LOC100781648)
- LOC100799479 (uncharacterized LOC100799479)

MapMan bin: Cellular respiration > oxidative phosphorylation > NADH dehydrogenase complex > assembly
Identifier: 2.4.1.5
Parent bin: Cellular respiration > oxidative phosphorylation > NADH dehydrogenase complex
Child terms with annotated genes: Cellular respiration > oxidative phosphorylation > NADH dehydrogenase complex > assembly > assembly factor (CIAF1) (2)
